Organism: Chlorobium limicola, genome GCF_000020465.1 (Chlorobiota); 6 of 8 orthologous groups of one pathway present.

- PlsC, 1-acyl-sn-glycerol-3-phosphate acyltransferase (COG0204; EC 2.3.1.51): CLIM_RS05935 (WP_012466133.1, 253 aa), CLIM_RS08165 (WP_223294065.1, 254 aa), CLIM_RS11725 (WP_012467223.1, 238 aa)
- CdsA, CDP-diglyceride synthetase (COG0575; EC 2.7.7.41): CLIM_RS01515 (WP_012465268.1, 273 aa)
- Psd, Phosphatidylserine decarboxylase (COG0688; EC 4.1.1.65): CLIM_RS03180 (WP_012465593.1, 212 aa)
- PgsA, Phosphatidylglycerophosphate synthase (COG0558; EC 2.7.8.5): CLIM_RS02435 (WP_041465634.1, 181 aa), CLIM_RS08725 (WP_012466645.1, 198 aa)
- PgpA, Phosphatidylglycerophosphatase A (COG1267; EC 3.1.3.27): CLIM_RS08720 (WP_012466644.1, 158 aa)
- PgpB, Membrane-associated phospholipid phosphatase (COG0671; EC 3.1.3.27): CLIM_RS03240 (WP_012465605.1, 208 aa), CLIM_RS12635 (WP_012467402.1, 197 aa)
Not found in this genome: PlsB (COG2937), Cls (COG1502)

Pathway or system: Phospholipid biosynthesis.
